Protein modification > phosphorylation > TKL protein kinase superfamily > protein kinase (LRR-III)
Olea europaea, MapMan bin assignment (PLAZA 5.0)

Identifier: 18.4.1.3
Parent bin: Protein modification > phosphorylation > TKL protein kinase superfamily

Genes assigned to this bin (42):
Oeu048807.1, Oeu063273.1, Oeu002110.2, Oeu037115.1, Oeu046619.1, Oeu010394.1, Oeu001127.1, Oeu018706.1, Oeu056958.1, Oeu040554.1, Oeu044818.1, Oeu048366.1, Oeu001378.1, Oeu052115.1, Oeu014811.1, Oeu006092.1, Oeu046822.1, Oeu060309.1, Oeu058486.1, Oeu038377.1, Oeu050931.1, Oeu036950.1, Oeu063376.1, Oeu015174.2, Oeu009921.1,
Oeu023919.1, Oeu040745.1, Oeu064330.1, Oeu031145.1, Oeu060638.1, Oeu032077.1, Oeu058233.1, Oeu056674.1, Oeu018256.1, Oeu021692.1, Oeu037619.1, Oeu015099.1, Oeu018598.1, Oeu044052.1, Oeu038304.1, Oeu021026.1, Oeu049151.1
